Folate biosynthesis - Atrimonas thermophila
KEGG pathway atho00790
Organism: Atrimonas thermophila (Prokaryotes > Bacteria > Atribacterota > Atrimonas)
Derived from the reference map by orthology, which does not show that the pathway is active here.
Class: Metabolism > Metabolism of cofactors and vitamins

## Reactions
7,8-Dihydroneopterin 3'-triphosphate => 7,8-Dihydroneopterin. 7,8-Dihydroneopterin 3'-triphosphate + 3 H2O <=> 7,8-Dihydroneopterin + 3 Orthophosphate (R04620, EC 3.1.3.1). Catalysed by alkaline phosphatase: M15_19070.
Dihydropteroate => Dihydrofolate. ATP + Dihydropteroate + L-Glutamate <=> ADP + Orthophosphate + Dihydrofolate (R02237, EC 6.3.2.12, 6.3.2.17). Catalysed by dihydrofolate synthase / folylpolyglutamate synthase: M15_15950.
4-(beta-D-Ribofuranosyl)aniline 5'-phosphate + 6-Hydroxymethyl-7,8-dihydropterin diphosphate => N-[(7,8-Dihydropterin-6-yl)methyl]-4-(beta-D-ribofuranosyl)aniline 5'-phosphate. 6-Hydroxymethyl-7,8-dihydropterin diphosphate + 4-(beta-D-Ribofuranosyl)aniline 5'-phosphate <=> N-[(7,8-Dihydropterin-6-yl)methyl]-4-(beta-D-ribofuranosyl)aniline 5'-phosphate + Diphosphate (R10339, EC 2.5.1.105). Catalysed by 7,8-dihydropterin-6-yl-methyl-4-(beta-D-ribofuranosyl)aminobenzene 5'-phosphate synthase: M15_01840.
Tetrahydrofolate <=> THF-L-glutamate. ATP + Tetrahydrofolate + L-Glutamate <=> ADP + Orthophosphate + THF-L-glutamate (R00942, EC 6.3.2.17). Catalysed by dihydrofolate synthase / folylpolyglutamate synthase: M15_15950.
THF-polyglutamate <=> THF-polyglutamate. ATP + THF-polyglutamate(n) + L-Glutamate <=> ADP + Orthophosphate + THF-polyglutamate(n+1) (R04241, EC 6.3.2.17). Catalysed by dihydrofolate synthase / folylpolyglutamate synthase: M15_15950.
